Aromatic Compounds Degradation, Toluene Pathway in Micromonospora purpureochromogenes DSM 43821
Subsystem of EMBL GEMs Micromonospora purpureochromogenes DSM 43821, a genome-scale metabolic model of Micromonospora purpureochromogenes DSM 43821. It holds 6 reactions and 5 genes.
The model file names no subsystems; reactions are grouped by the subsystem or pathway that their identifiers have in BiGG, VMH, KEGG or MetaCyc, so a group may be only a fragment of its pathway.

1. Catechol 2 3 dioxygenase (CAT23DOX), EC 1.13.11.2
   O2 + Catechol -> 2-Hydroxymuconate semialdehyde  (cytosol)

2. 2 Hydroxymuconate semialdehyde (HMSD), EC 1.2.1.85
   H2O + NAD+ + 2-Hydroxymuconate semialdehyde -> 3 H+ + NADH + 2-Hydroxymuconate  (cytosol)
   Genes: WP_088964459.1

3. 4 oxalocrotonate tautomerase (4OT), EC 5.3.2.6
   2-Hydroxymuconate <-> 4-oxalocrotonate  (cytosol)

4. 4 oxalocrotonate decarboxylase (4OD)
   H+ + 4-oxalocrotonate -> CO2 + 2-Oxopent-4-enoate  (cytosol)
   Genes: WP_088959550.1

5. 2 hydroxymuconic semi aldehyde (HMSH), EC 3.7.1.9
   H2O + 2-Hydroxymuconate semialdehyde -> Formate + 2 H+ + 2-Oxopent-4-enoate  (cytosol)
   Genes: WP_088962099.1

6. Toluene monooxygenase  pWW0 (XMO), EC 1.14.13, 1.14.13.
   H+ + NADH + O2 + Toluene -> H2O + NAD+ + Benzyl alcohol  (cytosol)
   Genes: WP_088959797.1 and WP_088963250.1